Purine synthesis in Lachnospiraceae nov ERR2230144
Subsystem of AGORA2 Lachnospiraceae nov ERR2230144, a genome-scale metabolic model of Lachnospiraceae nov ERR2230144, version 2.01. It holds 11 reactions and 9 genes.
Reactions are grouped by the subsystem they have in other AGORA2 strains.

1. adenylsuccinate lyase (ADSL1r), EC 4.3.2.2
   N6-(1,2-Dicarboxyethyl)-AMP ⇌ AMP + Fumarate  (cytoplasm)
   Genes: ERR2230144.contigs.RAST.CDS.2901
   Rhea 16856; KEGG R01083; MetaNetX MNXR95493

2. adenylosuccinate lyase (ADSL2r), EC 4.3.2.2
   (S)-2-[5-Amino-1-(5-phospho-D-ribosyl)imidazole-4-carboxamido]succinate ⇌ 5-Amino-1-(5-Phospho-D-ribosyl)imidazole-4-carboxamide + Fumarate  (cytoplasm)
   Genes: ERR2230144.contigs.RAST.CDS.2901
   MetaNetX MNXR95494

3. Phosphoribosylaminoimidazolecarboxamide Formyltransferase (AICART), EC 2.1.2.3
   10-Formyltetrahydrofolate + 5-Amino-1-(5-Phospho-D-ribosyl)imidazole-4-carboxamide ⇌ 5-Formamido-1-(5-phospho-D-ribosyl)imidazole-4-carboxamide + 5,6,7,8-Tetrahydrofolate  (cytoplasm)
   Genes: ERR2230144.contigs.RAST.CDS.2345 and ERR2230144.contigs.RAST.CDS.2345
   Rhea 22195; KEGG R04560; MetaNetX MNXR95639

4. IMP Cyclohydrolase (IMPC), EC 2.1.2.3, 3.5.4.10
   H2O + IMP ⇌ 5-Formamido-1-(5-phospho-D-ribosyl)imidazole-4-carboxamide  (cytoplasm)
   Genes: ERR2230144.contigs.RAST.CDS.2345 and ERR2230144.contigs.RAST.CDS.2345
   Rhea 18448; KEGG R01127; MetaNetX MNXR100783

5. Glutamine Phosphoribosyldiphosphate Amidotransferase (GLUPRT), EC 2.4.2.14
   L-glutamine + H2O + 5-Phospho-alpha-D-ribose 1-diphosphate → L-glutamate + Diphosphate + 5-Phospho-beta-D-ribosylamine  (cytoplasm)
   Genes: ERR2230144.contigs.RAST.CDS.2902
   Rhea 14908; KEGG R01072; MetaNetX MNXR100287

6. phosphoribosylglycinamide synthetase (PRAGS), EC 6.3.4.13
   ATP + Glycine + 5-Phospho-beta-D-ribosylamine → ADP + N1-(5-Phospho-D-ribosyl)glycinamide + H+ + phosphate  (cytoplasm)
   Genes: ERR2230144.contigs.RAST.CDS.475
   MetaNetX MNXR69784

7. phosphoribosylglycinamide formyltransferase, irreversible (GARFTi), EC 2.1.2.2
   10-Formyltetrahydrofolate + N1-(5-Phospho-D-ribosyl)glycinamide → N2-Formyl-N1-(5-phospho-D-ribosyl)glycinamide + H+ + 5,6,7,8-Tetrahydrofolate  (cytoplasm)
   Genes: ERR2230144.contigs.RAST.CDS.474
   MetaNetX MNXR2551

8. Phosphoribosylformylglycinamidine Synthase (PRFGS), EC 6.3.5.3
   ATP + N2-Formyl-N1-(5-phospho-D-ribosyl)glycinamide + L-glutamine + H2O → ADP + 2-(Formamido)-N1-(5-phospho-D-ribosyl)acetamidine + L-glutamate + H+ + phosphate  (cytoplasm)
   Genes: ERR2230144.contigs.RAST.CDS.2891 and ERR2230144.contigs.RAST.CDS.2891 and unknown gene
   MetaNetX MNXR103165

9. phosphoribosylaminoimidazole synthase (PRAIS), EC 6.3.3.1
   ATP + 2-(Formamido)-N1-(5-phospho-D-ribosyl)acetamidine → ADP + 5-amino-1-(5-phospho-D-ribosyl)imidazole + 2 H+ + phosphate  (cytoplasm)
   Genes: ERR2230144.contigs.RAST.CDS.473
   MetaNetX MNXR103157

10. Phosphoribosylaminoimidazole carboxylase (AIRC4), EC 4.1.1.21
   5-amino-1-(5-phospho-D-ribosyl)imidazole + ATP + Bicarbonate → 5-amino-1-(5-phospho-D-ribosyl)imidazole-4-carboxylate + ADP + H+ + phosphate  (cytoplasm)
   Genes: ERR2230144.contigs.RAST.CDS.472 and unknown gene
   MetaNetX MNXR79878

11. phosphoribosylaminoimidazolesuccinocarboxamide synthase (PRASCSi), EC 6.3.2.6
   5-amino-1-(5-phospho-D-ribosyl)imidazole-4-carboxylate + L-aspartate + ATP → (S)-2-[5-Amino-1-(5-phospho-D-ribosyl)imidazole-4-carboxamido]succinate + ADP + H+ + phosphate  (cytoplasm)
   Genes: ERR2230144.contigs.RAST.CDS.3093
   MetaNetX MNXR103158